Triacylglycerol biosynthesis in Microcaecilia unicolor

Class: Glycerolipid metabolism. Proteins placed by automatic annotation (unreviewed entries).

Member: diacylglycerol O-acyltransferase (EC 2.3.1.20); retinol O-fatty-acyltransferase (EC 2.3.1.76). Genes: DGAT2 (A0A6P7XYT5)
  an acyl-CoA + a 1,2-diacyl-sn-glycerol = a triacyl-sn-glycerol + CoA [RHEA:10868]
  1-(9Z-octadecenoyl)-glycerol + (9Z)-octadecenoyl-CoA = 1,2-di-(9Z-octadecenoyl)-glycerol + CoA [RHEA:37915]
  1,2-di-(9Z-octadecenoyl)-sn-glycerol + (9Z)-octadecenoyl-CoA = 1,2,3-tri-(9Z-octadecenoyl)-glycerol + CoA [RHEA:38219]
  1-O-(9Z-octadecenyl)-glycerol + (9Z)-octadecenoyl-CoA = 1-O-(9Z-octadecyl)-3-(9Z-octadecenoyl)-glycerol + CoA [RHEA:55340]
  all-trans-retinol + hexadecanoyl-CoA = all-trans-retinyl hexadecanoate + CoA [RHEA:38175]
  2-(9Z-octadecenoyl)-glycerol + (9Z)-octadecenoyl-CoA = 1,2-di-(9Z-octadecenoyl)-sn-glycerol + CoA [RHEA:37911]
  2-(9Z-octadecenoyl)-glycerol + hexadecanoyl-CoA = 1-hexadecanoyl-2-(9Z-octadecenoyl)-sn-glycerol + CoA [RHEA:38071]
  1,3-di-(9Z-octadecenoyl)-glycerol + (9Z)-octadecenoyl-CoA = 1,2,3-tri-(9Z-octadecenoyl)-glycerol + CoA [RHEA:38435]
  2,3-di-(9Z)-octadecenoyl-sn-glycerol + (9Z)-octadecenoyl-CoA = 1,2,3-tri-(9Z-octadecenoyl)-glycerol + CoA [RHEA:38439]
  1,2-di-(9Z-octadecenoyl)-sn-glycerol + hexadecanoyl-CoA = 1,2-di-(9Z)-octadecenoyl-3-hexadecanoyl-sn-glycerol + CoA [RHEA:38163]
  all-trans-retinol + an acyl-CoA = an all-trans-retinyl ester + CoA [RHEA:11488]
Member: 2-acylglycerol O-acyltransferase (EC 2.3.1.22). Genes: MOGAT1 (A0A6P7Z5P3)
  a 2-acylglycerol + an acyl-CoA = a 1,2-diacyl-sn-glycerol + CoA [RHEA:32947]
  a 2-acylglycerol + an acyl-CoA = a 1,2-diacylglycerol + CoA [RHEA:16741]
  a 1-acylglycerol + an acyl-CoA = a 1,3-diacylglycerol + CoA [RHEA:77571]
  a 2-acylglycerol + an acyl-CoA = a 2,3-diacyl-sn-glycerol + CoA [RHEA:38467]
  a 1-acylglycerol + an acyl-CoA = a 1,2-diacylglycerol + CoA [RHEA:39943]
  a 1-acyl-sn-glycerol + an acyl-CoA = a 1,3-diacyl-sn-glycerol + CoA [RHEA:77559]
  a 3-acyl-sn-glycerol + an acyl-CoA = a 1,3-diacyl-sn-glycerol + CoA [RHEA:77555]
Other members. Genes: LOC115457960 (A0A6P7WJP9), LOC115458197 (A0A6P7WRV9), LOC115458217 (A0A6P7WU62), MOGAT2 (A0A6P7XZH7), LOC115478347 (A0A6P7YWL1)
